KBase model GCF_000478905.1: Vitamin B6 metabolism
Organism: Candidatus Pantoea carbekii
9 reactions and 7 genes.
The model file names no subsystems; reactions are grouped by the subsystem or pathway that their identifiers have in BiGG, VMH, KEGG or MetaCyc, so a group may be only a fragment of its pathway.

- 1-deoxy-D-xylulose5-phosphate + 3-Amino-2-oxopropyl phosphate => 2 H2O + Phosphate + H+ + Pyridoxine phosphate in the cytosol. pyridoxine 5'-phosphate synthase (EC 2.6.99.2), encoded by HHS_RS02100.
- O2 + Pyridoxine phosphate => Pyridoxal phosphate + H2O2 in the cytosol. Pyridoxine 5-phosphate:oxygen oxidoreductase (deaminating) (EC 1.4.3.5), encoded by HHS_RS03260.
- H2O + NAD + D-Erythrose4-phosphate => NADH + 2 H+ + 4-Phosphoerythronate in the cytosol. D-erythrose 4-phosphate:NAD+ oxidoreductase (EC 1.2.1.72), encoded by HHS_RS03095.
- NAD + 4-Phosphoerythronate <=> NADH + H+ + 2-Oxo-3-hydroxy-4-phosphobutanoate in the cytosol. 4-phospho-D-erythronate:NAD+ 2-oxidoreductase (EC 1.1.1.290), encoded by HHS_RS02705.
- 2-Oxoglutarate + 4-(Phosphonooxy)-threonine <=> L-Glutamate + 2-Oxo-3-hydroxy-4-phosphobutanoate in the cytosol. O-Phospho-4-hydroxy-L-threonine:2-oxoglutarate aminotransferase (EC 2.6.1.52), encoded by HHS_RS03665.
- H2O + O2 + Pyridoxamine phosphate => NH3 + Pyridoxal phosphate + H2O2 in the cytosol. Pyridoxamine-5'-phosphate:oxygen oxidoreductase (deaminating) (EC 1.4.3.5), encoded by HHS_RS03260.
- NAD + 4-(Phosphonooxy)-threonine <=> NADH + H+ + 2-Amino-3-oxo-4-phosphonooxybutyrate in the cytosol. NAD-dependent threonine 4-phosphate dehydrogenase (EC 1.1.1.262), encoded by HHS_RS02490.
- H2O + 4-(Phosphonooxy)-threonine => Phosphate + 4-Hydroxy-L-threonine in the cytosol. O-Phospho-4-hydroxy-L-threonine phospho-lyase (adding water) (EC 4.2.3.1), encoded by HHS_RS02570.
- L-Glutamine + Glyceraldehyde3-phosphate + D-Ribulose5-phosphate => 3 H2O + Phosphate + Pyridoxal phosphate + L-Glutamate + H+ in the cytosol. Pyridoxal 5-phosphate synthase, no gene assigned.